Pentose phosphate pathway in Linderina pennispora

Class: Carbohydrate degradation. Proteins placed by automatic annotation (unreviewed entries).

Sub-pathway: D-ribose 5-phosphate from D-ribulose 5-phosphate (non-oxidative stage)
Step 1 of 1: ribose-5-phosphate isomerase (EC 5.3.1.6). Genes: DL89DRAFT_292495 (A0A1Y1WBW6)
  aldehydo-D-ribose 5-phosphate = D-ribulose 5-phosphate [RHEA:14657]

Sub-pathway: D-glyceraldehyde 3-phosphate and beta-D-fructose 6-phosphate from D-ribose 5-phosphate and D-xylulose 5-phosphate (non-oxidative stage)
Step 2 of 3: transaldolase (EC 2.2.1.2). Genes: DL89DRAFT_244893 (A0A1Y1WD55)
  D-sedoheptulose 7-phosphate + D-glyceraldehyde 3-phosphate = D-erythrose 4-phosphate + beta-D-fructose 6-phosphate [RHEA:17053]

Sub-pathway: D-ribulose 5-phosphate from D-glucose 6-phosphate (oxidative stage)
Step 1 of 3: glucose-6-phosphate dehydrogenase (NADP(+)) (EC 1.1.1.49); glucose-6-phosphate dehydrogenase [NAD(P)(+)] (EC 1.1.1.363). Genes: DL89DRAFT_268963 (A0A1Y1W2H4), DL89DRAFT_233894 (A0A1Y1WCU9)
  D-glucose 6-phosphate + NADP(+) = 6-phospho-D-glucono-1,5-lactone + NADPH + H(+) [RHEA:15841]
Step 2 of 3: 6-phosphogluconolactonase (EC 3.1.1.31). Genes: DL89DRAFT_275309 (A0A1Y1W5M2)
  6-phospho-D-glucono-1,5-lactone + H2O = 6-phospho-D-gluconate + H(+) [RHEA:12556]
Step 3 of 3: phosphogluconate dehydrogenase (NADP(+)-dependent, decarboxylating) (EC 1.1.1.44). Genes: DL89DRAFT_321575 (A0A1Y1WCB0)
  6-phospho-D-gluconate + NADP(+) = D-ribulose 5-phosphate + CO2 + NADPH [RHEA:10116]

Sub-pathway: D-xylulose 5-phosphate from D-ribulose 5-phosphate (non-oxidative stage)
Step 1 of 1: ribulose-phosphate 3-epimerase (EC 5.1.3.1). Genes: DL89DRAFT_223284 (A0A1Y1W8X1)
  D-ribulose 5-phosphate = D-xylulose 5-phosphate [RHEA:13677]
